Glycerol degradation via glycerol kinase pathway in Halococcus thailandensis JCM 13552

Class: Polyol metabolism. Proteins placed by automatic annotation (unreviewed entries).

Sub-pathway: sn-glycerol 3-phosphate from glycerol
Step 1 of 1: glycerol kinase (EC 2.7.1.30). Genes: glpK (C451_13771, M0N1S5)
  glycerol + ATP = sn-glycerol 3-phosphate + ADP + H(+) [RHEA:21644]

Sub-pathway: glycerone phosphate from sn-glycerol 3-phosphate (anaerobic route)
Step 1 of 1: glycerol-3-phosphate dehydrogenase (EC 1.1.5.3). Genes: C451_13781 (M0N2S4)
  a quinone + sn-glycerol 3-phosphate = dihydroxyacetone phosphate + a quinol [RHEA:18977]
